Organism: Lotus japonicus
Source: MapMan bin assignment (PLAZA 5.0)

Genes assigned to this bin (4):
Lj5g0011654, Lj5g0016415, Lj6g0018721, Lj4g0009479

MapMan bin: Protein translocation > nucleus > nucleocytoplasmic transport > cargo receptor activities > import karyopherin (IMPA)
Identifier: 23.5.1.2.1
Parent bin: Protein translocation > nucleus > nucleocytoplasmic transport > cargo receptor activities
